# Chromatin organisation > DNA methylation > RNA-directed DNA methylation (RdDM) pathway > ssRNA polymerase (RDR2)

Organism: Oryza sativa Kitaake
Source: MapMan bin assignment (PLAZA 5.0)

Genes assigned to this bin (1):
- OsKitaake04g159700

Identifier: 12.5.1.9
Parent bin: Chromatin organisation > DNA methylation > RNA-directed DNA methylation (RdDM) pathway
